L-serine biosynthesis in Paenibacillus durus

Class: Amino-acid biosynthesis. Proteins placed by automatic annotation (unreviewed entries).

Sub-pathway: L-serine from 3-phospho-D-glycerate
Step 1 of 3: phosphoglycerate dehydrogenase (EC 1.1.1.95); 2-oxoglutarate reductase (EC 1.1.1.399). Genes: PDUR_17635 (A0A089HT54)
  (2R)-3-phosphoglycerate + NAD(+) = 3-phosphooxypyruvate + NADH + H(+) [RHEA:12641]
  (R)-2-hydroxyglutarate + NAD(+) = 2-oxoglutarate + NADH + H(+) [RHEA:49612]
Step 2 of 3: phosphoserine transaminase (EC 2.6.1.52). Genes: serC (PDUR_09455, A0A089HJH3)
  O-phospho-L-serine + 2-oxoglutarate = 3-phosphooxypyruvate + L-glutamate [RHEA:14329]
  4-(phosphooxy)-L-threonine + 2-oxoglutarate = (R)-3-hydroxy-2-oxo-4-phosphooxybutanoate + L-glutamate [RHEA:16573]
